Genes related to primary cilium development (based on CRISPR)
Organism: Mus musculus. WikiPathways WP4536.
This pathway was inferred from Homo sapiens pathway WP4536.gpml (WP4536_r141763) with a 97.0% conversion rate.
Classified as: transport pathway

The primary cilium is related Hedgehog signaling, embryonic and brain development. When it is dysregulated, it leads to ciliopathies. 
The genes in this pathway are related to several ciliary structures, which have been discovered with genome-wide CRISPR-mediated gene disruption.

How the pathway is wired (the order is not curated; it follows the arrows of the diagram):
1. Kinesin-II (Kif3a, Kifap3, Kif3b) leads to Kinesin II (dashed line)
2. IFT dynein (Dync2li1, Dync2i1, Dynll1, Dynlt2b, Dync2i2, Dync2h1, Dynlt1b) leads to Cytoplasmic dynein II (dashed line)
3. BBSome (Bbs2, Bbs4, Bbs5, Bbs9, Bbs7, Bbs1, Ttc8) leads to BBSome (dashed line)
4. IFT-B (Ift88, Ift52, Gm20695, Ift74, Ift27, Ift20, Ift80, Ift172, Ift81, Ttc30b (Ift70b), Ift46, Traf3ip1 (Ift54), Ttc26 (Ift56), Ift57, Hspb11 (Ift25)) leads to IFT complex B (dashed line)
5. IFT-A (Wdr19, Wdr35, Ttc21b, Ift122, Ift140, Tulp3, Ift43) leads to IFT complex A (dashed line)
6. Transition zone (Tmem67, Cibar1, Mks1, Tmem216, Tctn3, Rpgrip1l, Cby1, B9d1, Tmem107, Tmem17, BGD2, Tmem231, Tctn2, Cc2d2a, Tctn1) leads to Y shaped link fiber (dashed line)

Members (102): Bbs2, Ift88, Evc, Ift52, Txndc15, Gm20695, Tmem67, Ift74, Ift27, Dync2li1, Ift20, Cdk20, Ift80, Ift172, Cibar1, Bbs10, Mks1, Cep83, Tmem216, Cep192, Ift81, Ift70b, Ift46, Tctn3, Dync2i1, Dynll1, Ift54, Rpgrip1l, Cby1, Ift56, Cep76, Dynlt2b, Ift57, B9d1, Ift25, Katnb1, Tmem107, Dync2i2, Tedc2, Kif3a, Tmem17, Tedc1, Dync2h1, Dynlt1b, Arl3, Arl13b, Bbs4, Bbs5, Bbs9, Bbs7, Bbs1, Ttc8, Mkks, Arl6, Lztfl1, Bbs12, Kifap3, Kif3b, Cilk1, Rab23, Cep104, Armc9, Inpp5e, Trappc11, Tmem231, Tctn2, Cc2d2a, Tctn1, Sclt1, Fbf1, Evc2, Ttc23, Efcab7, Iqce, Wdr19, Wdr35, Ttc21b, Ift122, Ift140, Tulp3, Ift43, Fuz, Cep20, Cep19, Ofd1, Cplane1, C2cd3, Pibf1, Cplane2, Ttbk2, Tubd1, Cep44, Cep120, Cep43, Wdpcp, 4933427D14Rik, Tube1, Cep295, Cep162, Mib1, Cep97, Sass6

Diagram labels: Distal end of the basal body with transition fibers
References:
- Waters AM et al. (2011) Ciliopathies: an expanding disease spectrum. Pediatr Nephrol. PMID 21210154
- Breslow DK et al. (2018) A CRISPR-based screen for Hedgehog signaling provides insights into ciliary function and ciliopathies. Nat Genet. PMID 29459677
- Youn YH et al. (2018) Primary Cilia in Brain Development and Diseases. Am J Pathol. PMID 29030052